Gut microbiome atlas model msp_0899: Pyruvate metabolism
Organism: unclassified Clostridiales 4 (metagenomic species pangenome msp_0899)
7 reactions.
The model file names no subsystems; reactions are grouped by the subsystem or pathway that their identifiers have in BiGG, VMH, KEGG or MetaCyc, so a group may be only a fragment of its pathway.

1. ATP:pyruvate,orthophosphate phosphotransferase (rxn00151), EC 2.7.9.1
   PPi + AMP + Phosphoenolpyruvate -> ATP + Phosphate + Pyruvate + H+  (cytosol)

2. (S)-Malate:NADP+ oxidoreductase(oxaloacetate-decarboxylating) (rxn00159), EC 1.1.1.38, 1.1.1.39, 1.1.1.40, 4.1.1.3
   NAD + L-Malate <-> NADH + CO2 + Pyruvate  (cytosol)

3. (S)-Malate:NADP+ oxidoreductase(oxaloacetate-decarboxylating) (rxn00161), EC 1.1.1.38, 1.1.1.39, 1.1.1.40, 4.1.1.3
   NADP + L-Malate <-> NADPH + CO2 + Pyruvate  (cytosol)

4. Oxaloacetate carboxy-lyase (rxn00162), EC 4.1.1.3
   Oxaloacetate + H+ -> CO2 + Pyruvate  (cytosol)

5. S-(2-Hydroxyacyl)glutathione hydrolase (rxn01274), EC 3.1.2.6
   H2O + (R)-S-Lactoylglutathione -> GSH + H+ + D-Lactate  (cytosol)

6. NTP:pyruvate O2-phosphotransferase (rxn01667), EC 2.7.1.40
   Phosphoenolpyruvate + NDP -> Pyruvate + NTP  (cytosol)

7. (R)-S-Lactoylglutathione methylglyoxal-lyase (isomerizing) (rxn01834), EC 4.4.1.5
   (R)-S-Lactoylglutathione -> GSH + 2-Oxopropanal  (cytosol)